3',5'-cyclic AMP degradation in Rynchops niger

Class: Purine metabolism. Proteins placed by automatic annotation (unreviewed entries).

Sub-pathway: AMP from 3',5'-cyclic AMP
Step 1 of 1: 3',5'-cyclic-AMP phosphodiesterase (EC 3.1.4.53). Genes: Pde4d_0 (RYNNIG_R12839, A0A7L1JSY8), Pde4b_1 (RYNNIG_R11306, A0A7L1K7X6), Pde8b (RYNNIG_R06388, A0A7L1KI19)
  3',5'-cyclic AMP + H2O = AMP + H(+) [RHEA:25277]
